# Bifidobacterium dentium JCM 1195 = DSM 20436

Carbohydrate-active enzymes of this genome, by CAZy family (locus or protein name [GenBank protein]).
Taxonomy ID: 1150423
Lineage: cellular organisms; Bacteria; Bacillati; Actinomycetota; Actinomycetes; Bifidobacteriales; Bifidobacteriaceae; Bifidobacterium; Bifidobacterium dentium
Glycoside Hydrolases (GH) in 86 proteins; GlycosylTransferases (GT) in 43 proteins; Carbohydrate Esterases (CE) in 3 proteins; Carbohydrate-Binding Modules (CBM) in 13 proteins

GH1
  BBDE_0114 [BAQ26108.1]
  BBDE_0908 [BAQ26902.1]
GH2
  BBDE_1991 [BAQ27985.1]
  BBDE_0210 [BAQ26204.1]
  BBDE_1563 [BAQ27557.1]
  BBDE_1986 [BAQ27980.1]
  BBDE_2079 [BAQ28073.1]
  BBDE_0118 [BAQ26112.1]
GH3
  BBDE_1631 (fragment) [BAQ27625.1]
  BBDE_2122 [BAQ28116.1]
  BBDE_0487 [BAQ26481.1]
  BBDE_0208 [BAQ26202.1]
  BBDE_2120 [BAQ28114.1]
  BBDE_2119 [BAQ28113.1]
  BBDE_2020 [BAQ28014.1]
  BBDE_1572 [BAQ27566.1]
  BBDE_1590 [BAQ27584.1]
  BBDE_0196 [BAQ26190.1]
  BBDE_2081 [BAQ28075.1]
  BBDE_1586 [BAQ27580.1]
GH5
  BBDE_1592 [BAQ27586.1]
  BBDE_1593 [BAQ27587.1]
  BBDE_2017 [BAQ28011.1]
GH5+CBM46
  BBDE_2018 [BAQ28012.1]
GH13
  BBDE_0346 [BAQ26340.1]
  BBDE_2068 [BAQ28062.1]
  BBDE_0597 [BAQ26591.1]
  BBDE_1855 [BAQ27849.1]
  BBDE_2070 [BAQ28064.1]
  BBDE_0099 [BAQ26093.1]
  BBDE_0101 [BAQ26095.1]
  BBDE_2088 [BAQ28082.1]
GH13+CBM41+CBM41+CBM48+GH13
  BBDE_0986 [BAQ26980.1]
GH25
  BBDE_1942 [BAQ27936.1]
GH25+CBM50
  BBDE_1404 [BAQ27398.1]
GH26
  BBDE_1997 [BAQ27991.1]
GH26+CBM23
  BBDE_1360 [BAQ27354.1]
GH27
  BBDE_1968 [BAQ27962.1]
GH29
  BBDE_2021 [BAQ28015.1]
GH30
  BBDE_1594 [BAQ27588.1]
GH31
  BBDE_2027 [BAQ28021.1]
  BBDE_1009 [BAQ27003.1]
  BBDE_2019 [BAQ28013.1]
  BBDE_2051 [BAQ28045.1]
GH32
  BBDE_2039 [BAQ28033.1]
  inulin exo-β-2,1-fructosidase (BBDE_1523) [BAQ27517.1]
GH36
  BBDE_1976 [BAQ27970.1]
  BBDE_0465 [BAQ26459.1]
  BBDE_0215 [BAQ26209.1]
  BBDE_2095 [BAQ28089.1]
  BBDE_0124 [BAQ26118.1]
GH42
  BBDE_2015 [BAQ28009.1]
  BBDE_0630 [BAQ26624.1]
  BBDE_1597 [BAQ27591.1]
  BBDE_1801 [BAQ27795.1]
GH43
  BBDE_0121 [BAQ26115.1]
  BBDE_0224 [BAQ26218.1]
  BBDE_0231 [BAQ26225.1]
  BBDE_0536 [BAQ26530.1]
  BBDE_0225 [BAQ26219.1]
  BBDE_1981 [BAQ27975.1]
  BBDE_1970 [BAQ27964.1]
  BBDE_1980 [BAQ27974.1]
  BBDE_0227 [BAQ26221.1]
GH43+CBM91
  BBDE_1591 [BAQ27585.1]
  BBDE_0541 [BAQ26535.1]
  BBDE_2016 [BAQ28010.1]
GH51
  BBDE_0631 [BAQ26625.1]
  BBDE_1967 [BAQ27961.1]
GH53+GH53
  BBDE_1935 [BAQ27929.1]
GH77
  BBDE_2069 [BAQ28063.1]
  BBDE_0400 [BAQ26394.1]
GH78
  BBDE_0149 [BAQ26143.1]
GH94
  BBDE_1998 [BAQ27992.1]
GH121
  BBDE_1611 [BAQ27605.1]
GH125
  BBDE_1458 [BAQ27452.1]
GH127
  BBDE_1612 [BAQ27606.1]
  BBDE_1978 [BAQ27972.1]
GH172
  difructose dianhydride I synthase/hydrolase (aFFase1; BBDE_2040) [BAQ28034.1]
  BBDE_2032 [BAQ28026.1]
GH176
  BBDE_1212 [BAQ27206.1]
GHnc
  BBDE_1717 [BAQ27711.1]
GT2
  BBDE_1726 (fragment) [BAQ27720.1]
  BBDE_1734 [BAQ27728.1]
  BBDE_1748 [BAQ27742.1]
  BBDE_0517 [BAQ26511.1]
  BBDE_1725 [BAQ27719.1]
  BBDE_1701 [BAQ27695.1]
  BBDE_1740 [BAQ27734.1]
  BBDE_1939 [BAQ27933.1]
  BBDE_1743 [BAQ27737.1]
  BBDE_0173 [BAQ26167.1]
  BBDE_1744 [BAQ27738.1]
  BBDE_1723 [BAQ27717.1]
  BBDE_1924 [BAQ27918.1]
  BBDE_1934 [BAQ27928.1]
  BBDE_1749 [BAQ27743.1]
  BBDE_1911 [BAQ27905.1]
  BBDE_1918 [BAQ27912.1]
  BBDE_1923 [BAQ27917.1]
  BBDE_1764 (fragment) [BAQ27758.1]
  BBDE_0515 [BAQ26509.1]
  BBDE_1922 [BAQ27916.1]
  BBDE_1737 [BAQ27731.1]
GT4
  BBDE_1752 [BAQ27746.1]
  BBDE_1745 [BAQ27739.1]
  BBDE_1035 [BAQ27029.1]
  BBDE_1750 [BAQ27744.1]
  BBDE_1763 [BAQ27757.1]
  BBDE_1747 (fragment) [BAQ27741.1]
  BBDE_0697 [BAQ26691.1]
  BBDE_1125 [BAQ27119.1]
  BBDE_1721 [BAQ27715.1]
  BBDE_1746 (fragment) [BAQ27740.1]
  BBDE_1913 [BAQ27907.1]
GT14
  BBDE_1739 (fragment) [BAQ27733.1]
GT28
  BBDE_1463 [BAQ27457.1]
GT35
  BBDE_0027 [BAQ26021.1]
GT39
  BBDE_1996 [BAQ27990.1]
GT51
  BBDE_1704 [BAQ27698.1]
  BBDE_0232 [BAQ26226.1]
GT119
  BBDE_1464 [BAQ27458.1]
  BBDE_0038 [BAQ26032.1]
GT125
  BBDE_1916 [BAQ27910.1]
GTnc
  BBDE_0846 [BAQ26840.1]
CE2
  BBDE_0113 [BAQ26107.1]
CE4
  BBDE_0081 [BAQ26075.1]
CE9
  BBDE_1954 [BAQ27948.1]
CBM48+GH13
  BBDE_0403 [BAQ26397.1]
  BBDE_2064 [BAQ28058.1]
  BBDE_0951 [BAQ26945.1]
  BBDE_0853 [BAQ26847.1]
CBM50
  BBDE_1476 [BAQ27470.1]